Organism: Arabis alpina
Source: PlantRegMap
Method: promoter motif matches that lie in conserved elements or pass the FunTFBS conservation filter

Targets with a functional binding site (FunTFBS) (488):
AALP_AA3G040800 AALP_AA5G175500 AALP_AA1G267100 AALP_AA2G183100 AALP_AA8G186600 AALP_AA7G075500 AALP_AA7G009200 AALP_AA5G256500 AALP_AA5G178200 AALP_AA8G502100 AALP_AA8G261400 AALP_AA3G057600 AALP_AA1G067000 AALP_AA2G167600 AALP_AA1G103300 AALP_AA8G314600 AALP_AA4G148800 AALP_AA3G012000 AALP_AA3G037400 AALP_AA5G059400 AALP_AA6G283200 AALP_AA1G190900 AALP_AA3G136300 AALP_AA5G138000 AALP_AA3G225200
AALP_AA7G129900 AALP_AA3G110100 AALP_AA4G079500 AALP_AA8G263800 AALP_AA8G468800 AALP_AA1G209400 AALP_AA4G235100 AALP_AA1G125900 AALP_AA8G038400 AALP_AA1G074800 AALP_AA3G309600 AALP_AA1G130500 AALP_AA8G324700 AALP_AA4G154300 AALP_AA1G140900 AALP_AA8G089700 AALP_AA3G191900 AALP_AA5G277400 AALP_AA1G040000 AALP_AA7G195800 AALP_AA6G145900 AALP_AA5G064400 AALP_AA1G335300 AALP_AA8G439900 AALP_AA8G364800
AALP_AA3G029600 AALP_AA2G118500 AALP_AAs64694U000400 AALP_AA8G405100 AALP_AA5G285500 AALP_AA8G389100 AALP_AA8G348600 AALP_AAs58827U000100 AALP_AA8G022200 AALP_AA1G218300 AALP_AAs46367U000200 AALP_AA6G191400 AALP_AA6G086100 AALP_AA4G038500 AALP_AA8G321300 AALP_AA8G349300 AALP_AA8G301700 AALP_AA2G000400 AALP_AA2G235600 AALP_AA8G096600 AALP_AA1G300100 AALP_AA8G065000 AALP_AA2G006300 AALP_AA3G366000 AALP_AA1G238300
AALP_AA2G228600 AALP_AA3G098700 AALP_AA6G104300 AALP_AA7G039900 AALP_AA5G251800 AALP_AA4G140200 AALP_AA1G248800 AALP_AAs71396U000200 AALP_AA5G166300 AALP_AA8G445600 AALP_AA8G481100 AALP_AA6G159400 AALP_AA8G020300 AALP_AA8G482800 AALP_AA3G189500 AALP_AA3G226500 AALP_AA8G439800 AALP_AA7G277100 AALP_AA2G212200 AALP_AA2G150200 AALP_AA3G260200 AALP_AA4G030500 AALP_AA8G176700 AALP_AAs66918U000500 AALP_AA5G087700
AALP_AA1G040900 AALP_AA2G212300 AALP_AA4G129800 AALP_AA5G205600 AALP_AA6G238000 AALP_AA8G127600 AALP_AA7G168300 AALP_AA7G023800 AALP_AA5G212300 AALP_AA1G226200 AALP_AA5G208500 AALP_AA3G129000 AALP_AAs72355U000200 AALP_AA4G153800 AALP_AA4G248700 AALP_AA8G340300 AALP_AA8G061800 AALP_AAs72209U000400 AALP_AA3G347000 AALP_AA8G261300 AALP_AA4G029900 AALP_AAs58848U000200 AALP_AA6G321800 AALP_AA3G098800 AALP_AAs50253U000400
AALP_AA7G076700 AALP_AA6G049300 AALP_AA2G183000 AALP_AA2G166300 AALP_AA8G156700 AALP_AA2G216000 AALP_AA8G332800 AALP_AA7G123100 AALP_AA1G194100 AALP_AA8G155500 AALP_AAs72355U000300 AALP_AA8G299300 AALP_AA4G269300 AALP_AAs43195U000200 AALP_AA2G075900 AALP_AA8G104100 AALP_AA3G295700 AALP_AA5G281000 AALP_AA3G172600 AALP_AA8G358800 AALP_AA1G331400 AALP_AA8G248300 AALP_AA2G166900 AALP_AA5G250900 AALP_AA1G188100
AALP_AA4G171900 AALP_AA6G258200 AALP_AA2G025800 AALP_AA7G264200 AALP_AA8G013800 AALP_AA4G253900 AALP_AA3G109300 AALP_AA1G107300 AALP_AA7G211000 AALP_AA6G325300 AALP_AA8G016900 AALP_AA8G359000 AALP_AA2G185300 AALP_AA3G224600 AALP_AA6G030600 AALP_AA1G159300 AALP_AA5G079800 AALP_AA7G257600 AALP_AA3G310100 AALP_AA3G202800 AALP_AA1G042300 AALP_AA2G253200 AALP_AA4G249000 AALP_AA3G225100 AALP_AA6G159100
AALP_AA3G091100 AALP_AA4G267900 AALP_AA3G197000 AALP_AA5G029500 AALP_AA1G210800 AALP_AA8G318700 AALP_AA6G322800 AALP_AA5G257300 AALP_AA4G220800 AALP_AA3G119100 AALP_AA7G094500 AALP_AA1G172300 AALP_AA4G037900 AALP_AA8G365500 AALP_AA4G077800 AALP_AA3G006400 AALP_AA5G141300 AALP_AA3G156300 AALP_AA2G231000 AALP_AA1G232100 AALP_AA7G001500 AALP_AA2G167500 AALP_AA1G118300 AALP_AA8G113300 AALP_AA4G246800
AALP_AA7G251400 AALP_AA2G199400 AALP_AAs50386U000100 AALP_AA5G079100 AALP_AA3G121200 AALP_AA7G150100 AALP_AA7G091100 AALP_AA8G263100 AALP_AA1G223400 AALP_AA2G194100 AALP_AA4G235200 AALP_AA3G109400 AALP_AA1G140400 AALP_AA8G314400 AALP_AA3G151200 AALP_AA2G166800 AALP_AA8G426700 AALP_AA7G269000 AALP_AA8G183100 AALP_AA8G139500 AALP_AA7G086900 AALP_AA6G292900 AALP_AA8G387700 AALP_AA8G473800 AALP_AA6G325400
AALP_AA4G216100 AALP_AA7G273100 AALP_AAs68745U000700 AALP_AA7G147500 AALP_AA3G027500 AALP_AA2G235200 AALP_AA7G127300 AALP_AA6G175800 AALP_AA5G108400 AALP_AA7G195700 AALP_AA5G165500 AALP_AA5G273300 AALP_AA7G069700 AALP_AA4G135000 AALP_AA5G244200 AALP_AA6G170600 AALP_AA5G162300 AALP_AA3G166800 AALP_AA7G083100 AALP_AA8G377800 AALP_AA8G255300 AALP_AA5G016600 AALP_AA7G102400 AALP_AA4G193600 AALP_AA1G064500
AALP_AAs68488U001100 AALP_AA2G115800 AALP_AA8G505900 AALP_AA5G066500 AALP_AA8G344500 AALP_AA5G139500 AALP_AA7G081900 AALP_AA5G118000 AALP_AA4G248800 AALP_AA6G294700 AALP_AA1G226300 AALP_AA2G262700 AALP_AA5G234300 AALP_AA5G082700 AALP_AA8G172600 AALP_AA8G420800 AALP_AA5G274600 AALP_AA4G182500 AALP_AA3G119400 AALP_AAs40498U000400 AALP_AA1G319100 AALP_AA4G038600 AALP_AA4G190900 AALP_AA5G159900 AALP_AA7G240900
AALP_AA5G037000 AALP_AA6G065200 AALP_AA1G232200 AALP_AA2G260800 AALP_AA5G289300 AALP_AA3G081800 AALP_AA1G299300 AALP_AA7G049100 AALP_AA1G330500 AALP_AA6G218600 AALP_AA4G218600 AALP_AA5G201700 AALP_AA8G425000 AALP_AA4G220300 AALP_AA6G315600 AALP_AA5G144000 AALP_AA5G261400 AALP_AAs42301U000600 AALP_AA3G221300 AALP_AA3G069000 AALP_AA4G023400 AALP_AA3G241700 AALP_AA8G287300 AALP_AA8G039400 AALP_AA7G242500
AALP_AA8G046400 AALP_AA8G010700 AALP_AA8G502300 AALP_AA2G256400 AALP_AA2G216200 AALP_AA1G117200 AALP_AA8G299400 AALP_AA8G174100 AALP_AA5G139100 AALP_AA5G165100 AALP_AA6G349300 AALP_AA8G314500 AALP_AA7G224400 AALP_AA8G384500 AALP_AA4G257600 AALP_AA5G139200 AALP_AA7G264800 AALP_AA7G279000 AALP_AA2G229100 AALP_AA2G194200 AALP_AA6G349600 AALP_AA6G001000 AALP_AA1G165500 AALP_AA3G012100 AALP_AA8G260800
AALP_AA5G109200 AALP_AA1G080300 AALP_AA2G232900 AALP_AA6G151200 AALP_AA5G061600 AALP_AA8G472700 AALP_AA5G186400 AALP_AA1G130400 AALP_AA8G257200 AALP_AA1G247500 AALP_AA8G288400 AALP_AA1G075000 AALP_AA8G169400 AALP_AAs52698U000100 AALP_AA8G355600 AALP_AA8G394100 AALP_AA8G374800 AALP_AA1G313800 AALP_AA3G365000 AALP_AA2G247700 AALP_AA7G279800 AALP_AA8G045800 AALP_AA8G277300 AALP_AA8G169300 AALP_AA6G158500
AALP_AA2G214400 AALP_AA2G230800 AALP_AA4G269400 AALP_AA8G499500 AALP_AA4G220900 AALP_AA4G208400 AALP_AA3G017900 AALP_AA8G150200 AALP_AA1G191000 AALP_AA4G257700 AALP_AA6G204500 AALP_AA7G147600 AALP_AA1G241400 AALP_AA2G152200 AALP_AA8G179100 AALP_AA3G201700 AALP_AA1G213700 AALP_AA7G200500 AALP_AA8G261500 AALP_AA2G091200 AALP_AA7G184500 AALP_AA8G042200 AALP_AA7G163200 AALP_AA3G241100 AALP_AA4G015800
AALP_AA6G028800 AALP_AA8G376300 AALP_AA6G268900 AALP_AA1G205900 AALP_AA5G256100 AALP_AA5G251900 AALP_AA6G214700 AALP_AAs62659U000200 AALP_AA8G295900 AALP_AA7G111600 AALP_AA6G302000 AALP_AA6G137500 AALP_AA8G399200 AALP_AA1G219800 AALP_AA8G089500 AALP_AA1G158800 AALP_AA3G231500 AALP_AA4G269200 AALP_AA6G237200 AALP_AA2G211600 AALP_AA2G031100 AALP_AA3G289900 AALP_AA5G238900 AALP_AA5G205500 AALP_AA6G146800
AALP_AA6G204400 AALP_AA1G219500 AALP_AA3G119700 AALP_AA8G363800 AALP_AA7G122200 AALP_AA1G202300 AALP_AA5G162400 AALP_AA4G089600 AALP_AA3G017800 AALP_AA1G065600 AALP_AA3G011100 AALP_AA5G181100 AALP_AA1G237000 AALP_AA1G024900 AALP_AA3G209600 AALP_AA5G283200 AALP_AA1G009000 AALP_AA7G059100 AALP_AA4G079300 AALP_AA6G261100 AALP_AA7G262300 AALP_AA5G290100 AALP_AA5G145800 AALP_AA1G158000 AALP_AA8G102700
AALP_AA3G099600 AALP_AA8G007900 AALP_AA3G252300 AALP_AA5G198500 AALP_AA2G106200 AALP_AA4G193700 AALP_AA7G065000 AALP_AA5G196800 AALP_AA4G079200 AALP_AA2G174000 AALP_AA5G061000 AALP_AA6G315700 AALP_AA8G137300 AALP_AA1G330400 AALP_AA8G045900 AALP_AA6G014200 AALP_AA8G332600 AALP_AA5G027400 AALP_AA2G214000 AALP_AA3G280000 AALP_AA7G146400 AALP_AA6G342800 AALP_AA8G274400 AALP_AA4G156100 AALP_AA3G307500
AALP_AA2G176900 AALP_AA8G492400 AALP_AA1G003000 AALP_AA7G079200 AALP_AA2G043800 AALP_AA4G169400 AALP_AA8G348300 AALP_AA2G034500 AALP_AA6G349500 AALP_AA3G103000 AALP_AA8G374900 AALP_AA4G260400 AALP_AA1G234700 AALP_AA7G084000 AALP_AA7G233300 AALP_AA8G339200 AALP_AA8G508200 AALP_AA6G045300 AALP_AA8G049600 AALP_AA6G297400 AALP_AA8G050100 AALP_AA3G216000 AALP_AA1G212100 AALP_AA5G085100 AALP_AA8G477100
AALP_AA3G000400 AALP_AA8G074200 AALP_AA3G148400 AALP_AA8G016200 AALP_AA1G172800 AALP_AA8G042300 AALP_AA5G187700 AALP_AA6G006100 AALP_AA2G220500 AALP_AA8G370300 AALP_AA1G219900 AALP_AA2G121100 AALP_AA5G201600

Targets with a motif in a conserved element (447):
AALP_AA1G001600, AALP_AA1G010600, AALP_AA1G019100, AALP_AA1G022000, AALP_AA1G029700, AALP_AA1G034300, AALP_AA1G056200, AALP_AA1G057800, AALP_AA1G065700, AALP_AA1G070100, AALP_AA1G071500, AALP_AA1G077300, AALP_AA1G078300, AALP_AA1G080900, AALP_AA1G086700, AALP_AA1G088200, AALP_AA1G107600, AALP_AA1G113200, AALP_AA1G113300, AALP_AA1G122900, AALP_AA1G123200, AALP_AA1G133800, AALP_AA1G134400, AALP_AA1G151300, AALP_AA1G151700,
AALP_AA1G156200, AALP_AA1G164700, AALP_AA1G166300, AALP_AA1G169800, AALP_AA1G170700, AALP_AA1G170800, AALP_AA1G172600, AALP_AA1G172700, AALP_AA1G180800, AALP_AA1G186700, AALP_AA1G188800, AALP_AA1G191100, AALP_AA1G201600, AALP_AA1G208300, AALP_AA1G214000, AALP_AA1G214900, AALP_AA1G215500, AALP_AA1G227200, AALP_AA1G238600, AALP_AA1G239200, AALP_AA1G239400, AALP_AA1G245400, AALP_AA1G246500, AALP_AA1G248200, AALP_AA1G266000,
AALP_AA1G269100, AALP_AA1G270200, AALP_AA1G279700, AALP_AA1G292300, AALP_AA1G299500, AALP_AA1G312600, AALP_AA1G313300, AALP_AA1G313400, AALP_AA1G320400, AALP_AA1G320600, AALP_AA1G326600, AALP_AA1G339800, AALP_AA1G339900, AALP_AA1G349900, AALP_AA2G002300, AALP_AA2G029600, AALP_AA2G035400, AALP_AA2G047600, AALP_AA2G055300, AALP_AA2G086100, AALP_AA2G091900, AALP_AA2G095500, AALP_AA2G097300, AALP_AA2G099200, AALP_AA2G099300,
AALP_AA2G102700, AALP_AA2G119100, AALP_AA2G128000, AALP_AA2G128600, AALP_AA2G133500, AALP_AA2G134500, AALP_AA2G135400, AALP_AA2G143000, AALP_AA2G145000, AALP_AA2G145600, AALP_AA2G162400, AALP_AA2G183300, AALP_AA2G189300, AALP_AA2G190400, AALP_AA2G200200, AALP_AA2G213400, AALP_AA2G219000, AALP_AA2G222300, AALP_AA2G225700, AALP_AA2G229000, AALP_AA2G235000, AALP_AA2G235300, AALP_AA2G247500, AALP_AA2G249000, AALP_AA2G252100,
AALP_AA3G011900, AALP_AA3G014800, AALP_AA3G018000, AALP_AA3G025900, AALP_AA3G026000, AALP_AA3G026100, AALP_AA3G048700, AALP_AA3G073500, AALP_AA3G075700, AALP_AA3G079500, AALP_AA3G082500, AALP_AA3G103400, AALP_AA3G103500, AALP_AA3G110900, AALP_AA3G111900, AALP_AA3G117400, AALP_AA3G118400, AALP_AA3G125200, AALP_AA3G126500, AALP_AA3G128300, AALP_AA3G135600, AALP_AA3G144600, AALP_AA3G153600, AALP_AA3G157200, AALP_AA3G160400,
AALP_AA3G162900, AALP_AA3G164200, AALP_AA3G174800, AALP_AA3G177300, AALP_AA3G180000, AALP_AA3G180500, AALP_AA3G181200, AALP_AA3G181300, AALP_AA3G182000, AALP_AA3G184700, AALP_AA3G187200, AALP_AA3G192800, AALP_AA3G192900, AALP_AA3G194900, AALP_AA3G195900, AALP_AA3G204800, AALP_AA3G217100, AALP_AA3G218300, AALP_AA3G235600, AALP_AA3G257000, AALP_AA3G258800, AALP_AA3G258900, AALP_AA3G264300, AALP_AA3G273900, AALP_AA3G291700,
AALP_AA3G292500, AALP_AA3G316400, AALP_AA3G322600, AALP_AA3G326500, AALP_AA3G326600, AALP_AA3G339700, AALP_AA3G341600, AALP_AA3G373400, AALP_AA4G001500, AALP_AA4G002800, AALP_AA4G003600, AALP_AA4G003700, AALP_AA4G010800, AALP_AA4G021500, AALP_AA4G025100, AALP_AA4G034600, AALP_AA4G057500, AALP_AA4G071900, AALP_AA4G072000, AALP_AA4G080400, AALP_AA4G081200, AALP_AA4G091000, AALP_AA4G091400, AALP_AA4G105400, AALP_AA4G109500,
AALP_AA4G109600, AALP_AA4G116300, AALP_AA4G127400, AALP_AA4G128500, AALP_AA4G158500, AALP_AA4G167700, AALP_AA4G170300, AALP_AA4G174400, AALP_AA4G188500, AALP_AA4G194000, AALP_AA4G194100, AALP_AA4G195200, AALP_AA4G214700, AALP_AA4G215500, AALP_AA4G246900, AALP_AA4G247000, AALP_AA4G258200, AALP_AA4G259700, AALP_AA4G262300, AALP_AA4G265100, AALP_AA4G268000, AALP_AA4G270600, AALP_AA5G000900, AALP_AA5G004800, AALP_AA5G009300,
AALP_AA5G046000, AALP_AA5G047500, AALP_AA5G087100, AALP_AA5G091600, AALP_AA5G097900, AALP_AA5G106500, AALP_AA5G112900, AALP_AA5G120600, AALP_AA5G130500, AALP_AA5G132100, AALP_AA5G133100, AALP_AA5G140000, AALP_AA5G143300, AALP_AA5G143400, AALP_AA5G144300, AALP_AA5G144400, AALP_AA5G145200, AALP_AA5G146900, AALP_AA5G147000, AALP_AA5G147400, AALP_AA5G150500, AALP_AA5G159400, AALP_AA5G161400, AALP_AA5G169800, AALP_AA5G171300,
AALP_AA5G171400, AALP_AA5G179000, AALP_AA5G185400, AALP_AA5G189400, AALP_AA5G190000, AALP_AA5G195100, AALP_AA5G195300, AALP_AA5G196900, AALP_AA5G200800, AALP_AA5G232700, AALP_AA5G232800, AALP_AA5G244300, AALP_AA5G250700, AALP_AA5G259800, AALP_AA5G264200, AALP_AA5G265300, AALP_AA5G267600, AALP_AA5G271000, AALP_AA5G271300, AALP_AA5G275600, AALP_AA5G279400, AALP_AA5G279900, AALP_AA5G282500, AALP_AA5G286100, AALP_AA5G286700,
AALP_AA5G291100, AALP_AA6G015900, AALP_AA6G016300, AALP_AA6G016500, AALP_AA6G026400, AALP_AA6G031800, AALP_AA6G034200, AALP_AA6G036900, AALP_AA6G039900, AALP_AA6G040400, AALP_AA6G046700, AALP_AA6G058300, AALP_AA6G070300, AALP_AA6G094800, AALP_AA6G107000, AALP_AA6G116300, AALP_AA6G126100, AALP_AA6G148100, AALP_AA6G154700, AALP_AA6G155400, AALP_AA6G156000, AALP_AA6G162000, AALP_AA6G169900, AALP_AA6G176900, AALP_AA6G194200,
AALP_AA6G214800, AALP_AA6G215500, AALP_AA6G216200, AALP_AA6G223300, AALP_AA6G223900, AALP_AA6G224300, AALP_AA6G234500, AALP_AA6G254700, AALP_AA6G270300, AALP_AA6G284200, AALP_AA6G290300, AALP_AA6G293200, AALP_AA6G296200, AALP_AA6G298800, AALP_AA6G313600, AALP_AA6G332800, AALP_AA6G335400, AALP_AA6G339100, AALP_AA6G349700, AALP_AA7G005700, AALP_AA7G007800, AALP_AA7G013000, AALP_AA7G015700, AALP_AA7G036600, AALP_AA7G037400,
AALP_AA7G049000, AALP_AA7G053800, AALP_AA7G056400, AALP_AA7G062600, AALP_AA7G068200, AALP_AA7G068300, AALP_AA7G070700, AALP_AA7G080100, AALP_AA7G095900, AALP_AA7G096900, AALP_AA7G100500, AALP_AA7G113800, AALP_AA7G125200, AALP_AA7G150700, AALP_AA7G169000, AALP_AA7G177200, AALP_AA7G185200, AALP_AA7G185300, AALP_AA7G193300, AALP_AA7G211700, AALP_AA7G227800, AALP_AA7G232800, AALP_AA7G234900, AALP_AA7G242700, AALP_AA7G245600,
AALP_AA7G249600, AALP_AA7G251800, AALP_AA7G253100, AALP_AA7G264900, AALP_AA7G265300, AALP_AA7G270500, AALP_AA8G002800, AALP_AA8G002900, AALP_AA8G004200, AALP_AA8G004800, AALP_AA8G005500, AALP_AA8G007100, AALP_AA8G008500, AALP_AA8G011300, AALP_AA8G011500, AALP_AA8G013200, AALP_AA8G017900, AALP_AA8G019200, AALP_AA8G019700, AALP_AA8G019800, AALP_AA8G021400, AALP_AA8G021500, AALP_AA8G031600, AALP_AA8G039900, AALP_AA8G052400,
AALP_AA8G055100, AALP_AA8G055300, AALP_AA8G060700, AALP_AA8G061600, AALP_AA8G066300, AALP_AA8G069000, AALP_AA8G069900, AALP_AA8G080300, AALP_AA8G102200, AALP_AA8G126100, AALP_AA8G129100, AALP_AA8G132500, AALP_AA8G136100, AALP_AA8G136200, AALP_AA8G136700, AALP_AA8G148500, AALP_AA8G155000, AALP_AA8G177500, AALP_AA8G181400, AALP_AA8G188800, AALP_AA8G197400, AALP_AA8G234100, AALP_AA8G237600, AALP_AA8G237700, AALP_AA8G252200,
AALP_AA8G254200, AALP_AA8G261200, AALP_AA8G265400, AALP_AA8G268600, AALP_AA8G286300, AALP_AA8G293100, AALP_AA8G302500, AALP_AA8G311900, AALP_AA8G312400, AALP_AA8G316000, AALP_AA8G316100, AALP_AA8G337400, AALP_AA8G347200, AALP_AA8G348400, AALP_AA8G349200, AALP_AA8G364500, AALP_AA8G366800, AALP_AA8G368800, AALP_AA8G371200, AALP_AA8G376900, AALP_AA8G381200, AALP_AA8G385600, AALP_AA8G401100, AALP_AA8G401500, AALP_AA8G402000,
AALP_AA8G411400, AALP_AA8G411500, AALP_AA8G415700, AALP_AA8G418500, AALP_AA8G422400, AALP_AA8G429900, AALP_AA8G432300, AALP_AA8G444500, AALP_AA8G446500, AALP_AA8G448400, AALP_AA8G449900, AALP_AA8G450000, AALP_AA8G450100, AALP_AA8G450200, AALP_AA8G454600, AALP_AA8G454900, AALP_AA8G455800, AALP_AA8G460200, AALP_AA8G463100, AALP_AA8G467800, AALP_AA8G480500, AALP_AA8G480600, AALP_AA8G485000, AALP_AA8G494300, AALP_AA8G502400,
AALP_AA8G502500, AALP_AA8G502700, AALP_AA8G505600, AALP_AA8G510700, AALP_AA8G511400, AALP_AA8G511800, AALP_AA8G511900, AALP_AA8G515900, AALP_AAs42893U000400, AALP_AAs43532U000100, AALP_AAs45999U001600, AALP_AAs47157U000500, AALP_AAs50253U000100, AALP_AAs51321U001000, AALP_AAs55729U000100, AALP_AAs58011U000100, AALP_AAs59973U000200, AALP_AAs63430U000100, AALP_AAs66747U000600, AALP_AAs70065U000100, AALP_AAs71746U000200, AALP_AAs75063U000200

Regulon: AALP_AA3G366400 targets
